Isoprenoid biosynthesis in Oxynema aestuarii AP17

Genome GCF_012295525.1 (Cyanobacteriota); 12 of 18 orthologous groups present.

- GlpA, Glycerol-3-phosphate dehydrogenase (COG0578; EC 1.1.5.3): HCG48_RS16540 (WP_168570143.1, 563 aa)
- GpsA, Glycerol-3-phosphate dehydrogenase (COG0240; EC 1.1.1.94): HCG48_RS08730 (WP_281362098.1, 315 aa)
- DAK1, Dihydroxyacetone kinase (COG2376; EC 2.7.1.29;EC 2.7.1.121): HCG48_RS23280 (WP_168571307.1, 355 aa), HCG48_RS23285 (WP_168571308.1, 218 aa)
- GldA, Glycerol dehydrogenase (COG0371; EC 1.1.1.6): HCG48_RS14800 (WP_168569844.1, 415 aa)
- LldD, Isopentenyl-diphosphate delta-isomerase (COG1304; EC 5.3.3.2): HCG48_RS03570 (WP_168567929.1, 387 aa), HCG48_RS24130 (WP_168571452.1, 349 aa)
- Dxr, 1-deoxy-D-xylulose 5-phosphate reductoisomerase (COG0743; EC 1.1.1.267): HCG48_RS04900 (WP_168568154.1, 398 aa)
- IspA, Geranylgeranyl pyrophosphate synthase (COG0142; EC 2.5.1.10): HCG48_RS17970 (WP_168570380.1, 308 aa), HCG48_RS21390 (WP_168570985.1, 323 aa)
- IspD, 2-C-methyl-D-erythritol 4-phosphate cytidylyltransferase (COG1211; EC 2.7.7.60): HCG48_RS20540 (WP_168570834.1, 229 aa)
- IspE, 4-diphosphocytidyl-2-C-methyl-D-erythritol 2-phosphate synthase (COG1947; EC 2.7.1.148): HCG48_RS25065 (WP_168571612.1, 314 aa)
- IspF, 2-C-methyl-D-erythritol 2,4-cyclodiphosphate synthase (COG0245; EC 4.6.1.12): HCG48_RS15115 (WP_168569903.1, 160 aa)
- IspG, 4-hydroxy-3-methylbut-2-enyl diphosphate synthase IspG/GcpE (COG0821; EC 1.17.7.1;EC 1.17.7.3): HCG48_RS09200 (WP_168568891.1, 408 aa)
- IspH, 4-Hydroxy-3-methylbut-2-enyl diphosphate reductase IspH (COG0761; EC 1.17.7.4): HCG48_RS20020 (WP_168570743.1, 401 aa)
Not found in this genome: PksG (COG3425), HMG1 (COG1257), ERG12 (COG1577), ERG8 (COG3890), MVD1 (COG3407), Idi (COG1443)
